Steroid biosynthesis - Microcebus murinus (gray mouse lemur)
KEGG pathway mmur00100
Organism: Microcebus murinus (gray mouse lemur) (Eukaryotes > Animals > Mammals > Primates)
Derived from the reference map by orthology, which does not show that the pathway is active here.
Class: Metabolism > Lipid metabolism

## Cholesterol biosynthesis, FPP => cholesterol (module M00101, complete in this genome)
1) trans,trans-Farnesyl diphosphate => Presqualene diphosphate. 2 trans,trans-Farnesyl diphosphate <=> Diphosphate + Presqualene diphosphate (R00702, EC 2.5.1.21). Catalysed by farnesyl-diphosphate farnesyltransferase: FDFT1 (105864814).
2) Presqualene diphosphate => Squalene. Presqualene diphosphate + NADPH + H+ <=> Diphosphate + Squalene + NADP+ (R02872, EC 2.5.1.21). Catalysed by farnesyl-diphosphate farnesyltransferase: FDFT1.
3) Squalene => (S)-2,3-Epoxysqualene. Squalene + Oxygen + [Reduced NADPH---hemoprotein reductase] <=> (S)-2,3-Epoxysqualene + [Oxidized NADPH---hemoprotein reductase] + H2O (R02874, EC 1.14.14.17). Catalysed by squalene monooxygenase: SQLE (105882727).
4) (S)-2,3-Epoxysqualene <=> Lanosterol (R03199, EC 5.4.99.7). Catalysed by lanosterol synthase: LSS (105879670).
5) Lanosterol => 4,4-Dimethyl-5alpha-cholesta-8,14,24-trien-3beta-ol. Lanosterol + 3 [Reduced NADPH---hemoprotein reductase] + 3 Oxygen <=> 4,4-Dimethyl-5alpha-cholesta-8,14,24-trien-3beta-ol + Formate + 3 [Oxidized NADPH---hemoprotein reductase] + 4 H2O (R05640, EC 1.14.14.154). Catalysed by sterol 14alpha-demethylase: CYP51A1 (105879402).
6) 4,4-Dimethyl-5alpha-cholesta-8,14,24-trien-3beta-ol => 14-Demethyllanosterol. 14-Demethyllanosterol + NADP+ <=> 4,4-Dimethyl-5alpha-cholesta-8,14,24-trien-3beta-ol + NADPH + H+ (R05639, EC 1.3.1.70). Catalysed by Delta14-sterol reductase: TM7SF2 (105878505); Delta14-sterol reductase (lamin-B receptor): LBR (105863815).
7) 14-Demethyllanosterol => 4alpha-Methylzymosterol-4-carboxylate. 14-Demethyllanosterol + 6 Ferrocytochrome b5 + 3 Oxygen + 6 H+ <=> 4alpha-Methylzymosterol-4-carboxylate + 6 Ferricytochrome b5 + 4 H2O (R07509, EC 1.14.18.9). Catalysed by methylsterol monooxygenase: MSMO1 (105874605).
8) 4alpha-Methylzymosterol-4-carboxylate => 3-Keto-4-methylzymosterol. 4alpha-Methylzymosterol-4-carboxylate + NADP+ <=> 3-Keto-4-methylzymosterol + NADPH + H+ + CO2 (R07494, EC 1.1.1.170). Catalysed by sterol-4alpha-carboxylate 3-dehydrogenase (decarboxylating): NSDHL (105884688).
9) 3-Keto-4-methylzymosterol => 4alpha-Methylzymosterol. 3-Keto-4-methylzymosterol + NADPH + H+ <=> 4alpha-Methylzymosterol + NADP+ (R07495, EC 1.1.1.270). Catalysed by 17beta-estradiol 17-dehydrogenase / 3beta-hydroxysteroid 3-dehydrogenase: HSD17B7 (105873582).
10) 4alpha-Methylzymosterol => 4alpha-Carboxy-5alpha-cholesta-8,24-dien-3beta-ol. 4alpha-Methylzymosterol + 6 Ferrocytochrome b5 + 3 Oxygen + 6 H+ <=> 4alpha-Carboxy-5alpha-cholesta-8,24-dien-3beta-ol + 6 Ferricytochrome b5 + 4 H2O (R12403, EC 1.14.18.9). Catalysed by methylsterol monooxygenase: MSMO1.
11) 4alpha-Carboxy-5alpha-cholesta-8,24-dien-3beta-ol => Zymosterone. 4alpha-Carboxy-5alpha-cholesta-8,24-dien-3beta-ol + NADP+ <=> Zymosterone + NADPH + H+ + CO2 (R12404, EC 1.1.1.170). Catalysed by sterol-4alpha-carboxylate 3-dehydrogenase (decarboxylating): NSDHL.
12) Zymosterone => Zymosterol. Zymosterone + NADPH + H+ <=> Zymosterol + NADP+ (R12405, EC 1.1.1.270). Catalysed by 17beta-estradiol 17-dehydrogenase / 3beta-hydroxysteroid 3-dehydrogenase: HSD17B7.
13) Zymosterol <=> 5alpha-Cholest-8-en-3beta-ol. Zymosterol + NADPH + H+ <=> 5alpha-Cholest-8-en-3beta-ol + NADP+ (R07498, EC 1.3.1.72). Catalysed by Delta24-sterol reductase: DHCR24 (105862976).
14) 5alpha-Cholest-8-en-3beta-ol => Lathosterol. Lathosterol <=> 5alpha-Cholest-8-en-3beta-ol (R03353, EC 5.3.3.5). Catalysed by cholestenol Delta-isomerase: EBP (105856392).
15) Lathosterol => 7-Dehydrocholesterol. Lathosterol + 2 Ferrocytochrome b5 + Oxygen + 2 H+ <=> 7-Dehydrocholesterol + 2 Ferricytochrome b5 + 2 H2O (R07215, EC 1.14.19.20). Catalysed by Delta7-sterol 5-desaturase: SC5D (105885179).
16) 7-Dehydrocholesterol => Cholesterol. Cholesterol + NAD+ <=> 7-Dehydrocholesterol + NADH + H+ (R01451, EC 1.3.1.21). Catalysed by 7-dehydrocholesterol reductase: DHCR7 (105867499). Alternatively: Cholesterol + NADP+ <=> 7-Dehydrocholesterol + NADPH + H+ (R01456, EC 1.3.1.21). Catalysed by 7-dehydrocholesterol reductase: DHCR7.

## Cholecalciferol biosynthesis (module M00103, complete in this genome)
1) 7-Dehydrocholesterol => Vitamin D3. 7-Dehydrocholesterol + hn <=> Vitamin D3 (R03311). Non-enzymatic.
2) Vitamin D3 => Calcidiol. Calcidiol + [Oxidized NADPH---hemoprotein reductase] + H2O <=> Vitamin D3 + [Reduced NADPH---hemoprotein reductase] + Oxygen (R03611, EC 1.14.14.24). Catalysed by vitamin D 25-hydroxylase: CYP2R1 (105879993).
3) Calcidiol => Calcitriol. Calcidiol + 2 Reduced adrenal ferredoxin + 2 H+ + Oxygen <=> Calcitriol + Oxidized adrenal ferredoxin + H2O (R03610, EC 1.14.15.18). Catalysed by calcidiol 1-monooxygenase (25-hydroxyvitamin D3 1alpha-hydroxylase): CYP27B1 (105877998).

## Further reactions
* Obtusifoliol => 4alpha-Methyl-5alpha-ergosta-8,14,24(28)-trien-3beta-ol. Obtusifoliol + 3 [Reduced NADPH---hemoprotein reductase] + 3 Oxygen <=> 4alpha-Methyl-5alpha-ergosta-8,14,24(28)-trien-3beta-ol + Formate + 3 [Oxidized NADPH---hemoprotein reductase] + 4 H2O (R05731, EC 1.14.14.154). Catalysed by sterol 14alpha-demethylase: CYP51A1.
* 4alpha-Methyl-5alpha-ergosta-8,14,24(28)-trien-3beta-ol => 4alpha-Methylfecosterol. 4alpha-Methyl-5alpha-ergosta-8,14,24(28)-trien-3beta-ol + NADPH + H+ <=> 4alpha-Methylfecosterol + NADP+ (R07483, EC 1.3.1.70). Catalysed by Delta14-sterol reductase: TM7SF2.
* 4alpha-Methylfecosterol <=> 24-Methylenelophenol (R07484, EC 5.3.3.5). Catalysed by cholestenol Delta-isomerase: EBP.
* Delta7-Avenasterol => 5-Dehydroavenasterol. Delta7-Avenasterol + 2 Ferrocytochrome b5 + Oxygen + 2 H+ <=> 5-Dehydroavenasterol + 2 Ferricytochrome b5 + 2 H2O (R07486, EC 1.14.19.20). Catalysed by Delta7-sterol 5-desaturase: SC5D.
* 5-Dehydroavenasterol <=> Isofucosterol (R07487, EC 1.3.1.21). Catalysed by 7-dehydrocholesterol reductase: DHCR7.
* Isofucosterol => beta-Sitosterol. Isofucosterol + NADPH + H+ <=> beta-Sitosterol + NADP+ (R07488, EC 1.3.1.-). Catalysed by Delta24-sterol reductase: DHCR24.
* Episterol => 5-Dehydroepisterol. Episterol + 2 Ferrocytochrome b5 + Oxygen + 2 H+ <=> 5-Dehydroepisterol + 2 Ferricytochrome b5 + 2 H2O (R07491, EC 1.14.19.20). Catalysed by Delta7-sterol 5-desaturase: SC5D.
* 5-Dehydroepisterol <=> 24-Methylenecholesterol (R07492, EC 1.3.1.21). Catalysed by 7-dehydrocholesterol reductase: DHCR7.
* 24-Methylenecholesterol => Campesterol. 24-Methylenecholesterol + NADPH + H+ <=> Campesterol + NADP+ (R07493, EC 1.3.1.-). Catalysed by Delta24-sterol reductase: DHCR24.
* Episterol => 5,7,24(28)-Ergostatrienol. Episterol + 2 Ferrocytochrome b5 + Oxygen + 2 H+ <=> 5,7,24(28)-Ergostatrienol + 2 Ferricytochrome b5 + 2 H2O (R07505). Catalysed by Delta7-sterol 5-desaturase: SC5D.
* 24-Methylenecholesterol => 24-epi-Campesterol. 24-Methylenecholesterol + NADPH + H+ <=> 24-epi-Campesterol + NADP+ (R11096, EC 1.3.1.-). Catalysed by Delta24-sterol reductase: DHCR24.
* Lanosterol <=> 24,25-Dihydrolanosterol. Lanosterol + NADPH + H+ <=> 24,25-Dihydrolanosterol + NADP+ (R03689, EC 1.3.1.72). Catalysed by Delta24-sterol reductase: DHCR24.
* Lanosterol => 4,4-Dimethyl-5alpha-cholesta-8,14,24-trien-3beta-ol. Lanosterol + 6 Reduced ferredoxin + 6 H+ + 3 Oxygen <=> 4,4-Dimethyl-5alpha-cholesta-8,14,24-trien-3beta-ol + Formate + 6 Oxidized ferredoxin + 4 H2O (R12323, EC 1.14.15.36). Catalysed by sterol 14alpha-demethylase: CYP51A1.
* 14-Demethyllanosterol <=> 4,4-Dimethyl-5alpha-cholesta-8-en-3beta-ol. 14-Demethyllanosterol + NADPH + H+ <=> 4,4-Dimethyl-5alpha-cholesta-8-en-3beta-ol + NADP+ (R07499, EC 1.3.1.72). Catalysed by Delta24-sterol reductase: DHCR24.
* Zymosterol <=> 5alpha-Cholesta-7,24-dien-3beta-ol (R04804, EC 5.3.3.5). Catalysed by cholestenol Delta-isomerase: EBP.
* 7-Dehydrodesmosterol <=> 7-Dehydrocholesterol. 7-Dehydrodesmosterol + NADPH + H+ <=> 7-Dehydrocholesterol + NADP+ (R07507, EC 1.3.1.72). Catalysed by Delta24-sterol reductase: DHCR24.
* Lathosterol <=> 5alpha-Cholesta-7,24-dien-3beta-ol. Lathosterol + NADP+ <=> 5alpha-Cholesta-7,24-dien-3beta-ol + NADPH + H+ (R05703, EC 1.3.1.72). Catalysed by Delta24-sterol reductase: DHCR24.
* Cholesterol <=> Desmosterol. Cholesterol + NADP+ <=> Desmosterol + H+ + NADPH (R01457, EC 1.3.1.72). Catalysed by Delta24-sterol reductase: DHCR24.
* Cholesterol <=> Cholesterol ester. Acyl-CoA + Cholesterol <=> CoA + Cholesterol ester (R01461, EC 2.3.1.26). Catalysed by sterol O-acyltransferase: SOAT2 (105870615), SOAT1 (105875493).
* Cholesterol ester => Cholesterol. Cholesterol ester + H2O <=> Cholesterol + Fatty acid (R01462, EC 3.1.1.13). Catalysed by lysosomal acid lipase/cholesteryl ester hydrolase: LIPA (105871669); bile salt-stimulated lipase: CEL (105859856).
* Calcidiol => Secalciferol. Calcidiol + 2 Reduced adrenal ferredoxin + 2 H+ + Oxygen <=> Secalciferol + 2 Oxidized adrenal ferredoxin + H2O (R09516, EC 1.14.15.16). Catalysed by vitamin D3 24-hydroxylase: 105864362, CYP24A1 (105869419).
* Calcitriol => Calcitetrol. Calcitriol + 2 Reduced adrenal ferredoxin + 2 H+ + Oxygen <=> Calcitetrol + 2 Oxidized adrenal ferredoxin + H2O (R09515, EC 1.14.15.16). Catalysed by vitamin D3 24-hydroxylase: 105864362, CYP24A1.

## Compounds on the reference map, across all species
Cholesterol; trans,trans-Farnesyl diphosphate; Squalene; (S)-2,3-Epoxysqualene; 7-Dehydrocholesterol; Lathosterol; Calcidiol; Calcitriol; Ergosterol; Lanosterol; beta-Sitosterol; Campesterol; Desmosterol; Cycloartenol; Obtusifoliol; Cycloeucalenol; Cholesterol ester; Presqualene diphosphate; 5alpha-Cholest-8-en-3beta-ol; Fecosterol; 4alpha-Methylzymosterol; 7-Dehydrodesmosterol; 14-Demethyllanosterol; 24,25-Dihydrolanosterol; Zymosterol; 5alpha-Cholesta-7,24-dien-3beta-ol; Ergosta-5,7,22,24(28)-tetraen-3beta-ol; Vitamin D2; Stigmasterol; Vitamin D3; Secalciferol; Brassicasterol; Isofucosterol; 24-Methylidenecycloartanol; 4,4-Dimethyl-5alpha-cholesta-8,14,24-trien-3beta-ol; 4alpha-Methyl-5alpha-ergosta-8,14,24(28)-trien-3beta-ol; 24-Methylenelophenol; 24-Ethylidenelophenol; 4alpha-Methylfecosterol; Episterol; 5-Dehydroepisterol; 24-Methylenecholesterol; Delta7-Avenasterol; 5-Dehydroavenasterol; 4alpha-Methylzymosterol-4-carboxylate; 3-Keto-4-methylzymosterol; 4,4-Dimethyl-5alpha-cholesta-8-en-3beta-ol; Calcitetrol; 24-epi-Campesterol; 4alpha-Carboxy-5alpha-cholesta-8,24-dien-3beta-ol; 3beta-Hydroxy-4beta,14alpha-dimethyl-9beta,19-cyclo-5alpha-ergost-24(24(1))-en-4alpha-carboxylate; 3beta-Hydroxyergosta-7,24(24(1))-dien-4alpha-carboxylate; 4alpha-Carboxy-stigmasta-7,24(24(1))-dien-3beta-ol; Cycloeucalenone; Episterone; Avenastenone; Zymosterone

## Modules complete in this genome
* Cholecalciferol biosynthesis (M00103)
* Cholesterol biosynthesis, FPP => cholesterol (M00101)

## Related pathways
* Primary bile acid biosynthesis; Steroid hormone biosynthesis; Terpenoid backbone biosynthesis
